Pyrroloquinoline quinone biosynthesis in Mesorhizobium denitrificans

Class: Cofactor biosynthesis. Proteins placed by automatic annotation (unreviewed entries).

Member: pyrroloquinoline-quinone synthase (EC 1.3.3.11). Genes: pqqC (DY251_08665, A0A371XEM5)
  6-(2-amino-2-carboxyethyl)-7,8-dioxo-1,2,3,4,7,8-hexahydroquinoline-2,4-dicarboxylate + 3 O2 = pyrroloquinoline quinone + 2 H2O2 + 2 H2O + H(+) [RHEA:10692]
Member: PqqA peptide cyclase (EC 1.21.98.4). Genes: pqqE (DY251_08675, A0A371XEM6)
  [PQQ precursor protein] + S-adenosyl-L-methionine = E-Y cross-linked-[PQQ precursor protein] + 5'-deoxyadenosine + L-methionine + H(+) [RHEA:56836]
Other members. Genes: pqqB (DY251_08660, A0A371XEK6), pqqD (DY251_08670, A0A371XEL4)
